GPR101: predicted functional interactions
Reactome functional interaction network. Organism: Homo sapiens.

- GPR101 has a predicted functional interaction (classifier score) with GPR151 (0.93), GPR27 (0.89), GPR32 (0.93), OR2T33 (0.90).